Mycolic acid biosynthesis - Macrococcoides caseolyticum
KEGG pathway mcl00074
Organism: Macrococcoides caseolyticum (Prokaryotes > Bacteria > Bacilli > Macrococcoides)
The steps and any description are KEGG's general ones. This genome's genes are matched to them by orthology.
Class: Metabolism > Lipid metabolism

## Reactions
* Malonyl-CoA + Acyl-carrier protein => Malonyl-[acyl-carrier protein]. Malonyl-CoA + Acyl-carrier protein <=> CoA + Malonyl-[acyl-carrier protein] (R01626, EC 2.3.1.39). Catalysed by [acyl-carrier-protein] S-malonyltransferase: fabD (MCCL_0815).
* Apo-[acyl-carrier protein] => Acyl-carrier protein. CoA + Apo-[acyl-carrier protein] <=> Adenosine 3',5'-bisphosphate + Acyl-carrier protein (R01625, EC 2.7.8.7). Catalysed by holo-[acyl-carrier protein] synthase: MCCL_1735.
